Histidine metabolism in Actinomadura chibensis NBRC 106107
Subsystem of EMBL GEMs Actinomadura chibensis NBRC 106107, a genome-scale metabolic model of Actinomadura chibensis NBRC 106107. It holds 17 reactions and 21 genes.
The model file names no subsystems; reactions are grouped by the subsystem or pathway that their identifiers have in BiGG, VMH, KEGG or MetaCyc, so a group may be only a fragment of its pathway.

- Allantoate + H2O <-> (-)-Ureidoglycolate + Urea in the cytosol. Allantoate amidinohydrolase  reversible (EC 3.5.3.4), encoded by WP_067899053.1 or WP_067899152.1.
- ATP + Alpha-D-Ribose 5-phosphate <-> AMP + H+ + 5-Phospho-alpha-D-ribose 1-diphosphate in the cytosol. Phosphoribosylpyrophosphate synthetase (EC 2.7.6.1), encoded by WP_083981565.1.
- ATP + 5-Phospho-alpha-D-ribose 1-diphosphate -> Diphosphate + 1-(5-Phosphoribosyl)-ATP in the cytosol. ATP phosphoribosyltransferase (EC 2.4.2.17), encoded by WP_067885082.1.
- H2O + 1-(5-Phosphoribosyl)-ATP -> H+ + Diphosphate + 1-(5-Phosphoribosyl)-AMP in the cytosol. Phosphoribosyl-ATP pyrophosphatase (EC 3.6.1.31), encoded by WP_083981693.1.
- H2O + 1-(5-Phosphoribosyl)-AMP -> 1-(5-Phosphoribosyl)-5-[(5-phosphoribosylamino)methylideneamino]imidazole-4-carboxamide in the cytosol. Phosphoribosyl-AMP cyclohydrolase (EC 3.5.4.19), encoded by WP_083981693.1.
- 1-(5-Phosphoribosyl)-5-[(5-phosphoribosylamino)methylideneamino]imidazole-4-carboxamide <-> 5-[(5-phospho-1-deoxyribulos-1-ylamino)methylideneamino]-1-(5-phosphoribosyl)imidazole-4-carboxamide in the cytosol. 1-(5-phosphoribosyl)-5-[(5-phosphoribosylamino)methylideneamino)imidazole-4-carboxamide isomerase (EC 5.3.1.16), encoded by WP_067885327.1.
- L-Glutamine + 5-[(5-phospho-1-deoxyribulos-1-ylamino)methylideneamino]-1-(5-phosphoribosyl)imidazole-4-carboxamide -> 5-Amino-1-(5-Phospho-D-ribosyl)imidazole-4-carboxamide + D-erythro-1-(Imidazol-4-yl)glycerol 3-phosphate + L-Glutamate + H+ in the cytosol. Imidazole-glycerol-3-phosphate synthase (EC 4.1.3.-), encoded by WP_067885329.1.
- D-erythro-1-(Imidazol-4-yl)glycerol 3-phosphate -> H2O + 3-(Imidazol-4-yl)-2-oxopropyl phosphate in the cytosol. Imidazoleglycerol-phosphate dehydratase (EC 4.2.1.19), encoded by WP_067885323.1.
- L-Glutamate + 3-(Imidazol-4-yl)-2-oxopropyl phosphate -> 2-Oxoglutarate + L-Histidinol phosphate in the cytosol. Histidinol-phosphate transaminase (EC 2.6.1.9), encoded by WP_067885321.1 or WP_067896977.1 or WP_067902198.1.
- H2O + L-Histidinol phosphate -> L-Histidinol + Phosphate in the cytosol. Histidinol-phosphatase (EC 3.1.3.15), encoded by WP_067891121.1.
- H2O + L-Histidinol + 2 NAD+ -> 3 H+ + L-Histidine + 2 NADH in the cytosol. Histidinol dehydrogenase (EC 1.1.1.23), encoded by WP_067885319.1.
- L-Histidine -> Ammonium + Urocanate in the cytosol. Histidase r (EC 4.3.1.3), encoded by WP_067899099.1 or WP_067899145.1 or WP_083981720.1.
- H2O + Urocanate -> 4-Imidazolone-5-propanoate in the cytosol. Urocanase (EC 4.2.1.49), encoded by WP_067899149.1.
- H2O + 4-Imidazolone-5-propanoate -> H+ + N-Formimidoyl-L-glutamate in the cytosol. Imidazolonepropionase (EC 3.5.2.7), encoded by WP_067884426.1 or WP_067899159.1 or WP_083980998.1.
- H+ + H2O + N-Formimidoyl-L-glutamate -> L-Glutamate + Formamide in the cytosol. Formimidoylglutamase (EC 3.5.3.8), no gene assigned.
- 2 H+ + H2O + N-Formimidoyl-L-glutamate -> Ammonia + N-Formyl-L-glutamate in the cytosol. FORGLUIH (EC 3.5.3.13), encoded by WP_067899156.1.
- H2O + N-Formyl-L-glutamate -> Formate + L-Glutamate + 2 H+ in the cytosol. N-Formyl-L-glutamate amidohydrolase (EC 3.5.1.68), no gene assigned.